4-hydroxybenzoate biosynthesis II (bacteria and fungi)

Organism: Yersinia pestis CO92
Source: YPES214092Cyc 21.5 (computationally predicted pathway/genome database)

Identifier: PWY-5755
Synonyms: p-hydroxybenzoate biosynthesis II
Pathway class: 4-Hydroxybenzoate Biosynthesis
Linked pathways: chorismate -> chorismate biosynthesis I
Evidence: computational

Reactions in order:
1. chorismate => 4-hydroxybenzoate + pyruvate (EC 4.1.3.40; CHORPYRLY-RXN)
   enzyme: chorismate pyruvate lyase, encoded by ubiC (YPO0310)

Genes (1): ubiC
